Organism: Aquilegia oxysepala
Source: MapMan bin assignment (PLAZA 5.0)

Genes assigned to this bin (3):
- Aqoxy4G02462
- Aqoxy5G03421
- Aqoxy6G02848

MapMan bin: Lipid metabolism > lipid degradation > triacylglycerol lipase activities > diacyl-/triacylglycerol lipase activities > lipase (LIP)
Identifier: 5.7.1.2.2
Parent bin: Lipid metabolism > lipid degradation > triacylglycerol lipase activities > diacyl-/triacylglycerol lipase activities
